TRNA-queuosine biosynthesis in Vibrio caribbeanicus ATCC BAA-2122

Class: tRNA modification. Proteins placed by automatic annotation (unreviewed entries).

Member: preQ1 synthase (EC 1.7.1.13). Genes: queF (VIBC2010_12966, E3BPQ4)
  7-aminomethyl-7-carbaguanine + 2 NADP(+) = 7-cyano-7-carbaguanine + 2 NADPH + 3 H(+) [RHEA:13409]
Member: tRNA-guanosine(34) preQ1 transglycosylase (EC 2.4.2.29). Genes: tgt (VIBC2010_10771, E3BMU0)
  7-aminomethyl-7-carbaguanine + guanosine(34) in tRNA = 7-aminomethyl-7-carbaguanosine(34) in tRNA + guanine [RHEA:24104]
Member: S-adenosylmethionine:tRNA ribosyltransferase-isomerase (EC 2.4.99.17). Genes: queA (VIBC2010_10766, E3BMT9)
  7-aminomethyl-7-carbaguanosine(34) in tRNA + S-adenosyl-L-methionine = epoxyqueuosine(34) in tRNA + adenine + L-methionine + 2 H(+) [RHEA:32155]
Member: epoxyqueuosine reductase (EC 1.17.99.6). Genes: queG (VIBC2010_11476, E3BIU6)
  epoxyqueuosine(34) in tRNA + AH2 = queuosine(34) in tRNA + A + H2O [RHEA:32159]
